AGORA2 Helicobacter bilis WiWa: Vitamin B6 metabolism
Organism: Helicobacter bilis WiWa
12 reactions and 12 genes.
Reactions are grouped by the subsystem they have in other AGORA2 strains.

reaction | equation | compartment | EC | gene rule | PMID
E4PD: Erythrose 4-phosphate dehydrogenase | D-Erythrose 4-phosphate + H2O + NAD+ ⇌ 4-Phospho-D-erythronate + 2 H+ + NADH | cytoplasm | 1.2.1.72 | 1235804.3.232.peg or 1235804.3.319.peg | -
PERD: Erythronate 4-phosphate (4per) dehydrogenase | 4-Phospho-D-erythronate + NAD+ ⇌ H+ + NADH + 2-Oxo-3-hydroxy-4-phosphobutanoate | cytoplasm | 1.1.1.290 | 1235804.3.255_4.peg or 1235804.3.65_4.peg | -
OHPBAT: O-Phospho-4-hydroxy-L-threonine:2-oxoglutarate aminotransferase | L-glutamate + 2-Oxo-3-hydroxy-4-phosphobutanoate ⇌ 2-Oxoglutarate + O-Phospho-4-hydroxy-L-threonine | cytoplasm | 2.6.1.52 | 1235804.3.166.peg | -
4HTHRS: 4-Hydroxy-L-threonine synthase | H2O + O-Phospho-4-hydroxy-L-threonine → 4-Hydroxy-L-threonine + phosphate | cytoplasm | 4.2.3.1 | C826_RS04200 or thrC [WP_004085999.1] | -
PHTHRDH: NAD-dependent threonine 4-phosphate dehydrogenase | NAD+ + O-Phospho-4-hydroxy-L-threonine ⇌ 2-Amino-3-oxo-4-phosphonooxybutyrate + H+ + NADH | cytoplasm | 1.1.1.262 | 1235804.3.2548_6.peg | -
AMOPBHL: 4-hydroxythreonine-4-phosphate dehydrogenase | 2-Amino-3-oxo-4-phosphonooxybutyrate + H+ → 3-Amino-2-oxopropyl phosphate + CO2 | cytoplasm | 1.1.1.262 | C826_RS12035 | -
PDX5PSYN: pyridoxine 5-phosphate synthase | 3-Amino-2-oxopropyl phosphate + 1-deoxy-D-xylulose 5-phosphate → 2 H2O + H+ + Pyridoxine 5-phosphate + phosphate | cytoplasm | 2.6.99.2 | 1235804.3.345.peg | -
POTOR: 4-(phosphonooxy)threonine:NAD oxidoreductase | NAD+ + O-Phospho-4-hydroxy-L-threonine ⇌ 3-Amino-2-oxopropyl phosphate + CO2 + NADH | cytoplasm | - | C826_RS12035 | -
PLPS: Pyridoxine biosynthesis glutamine amidotransferase | Glyceraldehyde 3-phosphate + L-glutamine + D-ribulose 5-phosphate(2-) → L-glutamate + 3 H2O + H+ + phosphate + Pyridoxal 5-phosphate | cytoplasm | 2.4.2.- | - | -
PYDAMK: Pyridoxamine Kinase | ATP + Pyridoxamine → ADP + H+ + Pyridoxamine 5-phosphate | cytoplasm | 2.7.1.35 | C826_RS03540 or thrB [WP_004085764.1] | -
PYDXK: Pyridoxal Kinase | ATP + Pyridoxal → ADP + H+ + Pyridoxal 5-phosphate | cytoplasm | 2.7.1.35 | thrB [WP_004085764.1] or C826_RS03540 | -
PYDXNK: Pyridoxine Kinase | ATP + Pyridoxine → ADP + H+ + Pyridoxine 5-phosphate | cytoplasm | 2.7.1.35 | C826_RS03540 or thrB [WP_004085764.1] | -

Genes: C826_RS04200, thrC, C826_RS12035, 1235804.3.232.peg, 1235804.3.319.peg, 1235804.3.166.peg, 1235804.3.345.peg, 1235804.3.255_4.peg, 1235804.3.65_4.peg, 1235804.3.2548_6.peg, C826_RS03540, thrB